# Photosynthesis > photophosphorylation > chlororespiration > NADH dehydrogenase-like (NDH) complex > assembly and maintenance > assembly factor (CRR1)

Organism: Hordeum vulgare
Source: MapMan bin assignment (PLAZA 5.0)

Genes assigned to this bin (5):
- Horvu_MOREX_1H01G504600
- Horvu_MOREX_2H01G246800
- Horvu_MOREX_4H01G513400
- Horvu_MOREX_7H01G500500
- Horvu_MOREX_7H01G711900

Identifier: 1.1.8.1.6.3
Parent bin: Photosynthesis > photophosphorylation > chlororespiration > NADH dehydrogenase-like (NDH) complex > assembly and maintenance
